# Mycolic acid biosynthesis - Candidatus Enterovibrio altilux
KEGG pathway elux00074
Organism: Candidatus Enterovibrio altilux (Prokaryotes > Bacteria > other Gammaproteobacteria > Enterovibrio)
The steps and any description are KEGG's general ones. This genome's genes are matched to them by orthology.
Class: Metabolism > Lipid metabolism

[Reactions]
* Malonyl-CoA + Acyl-carrier protein => Malonyl-[acyl-carrier protein]. Malonyl-CoA + Acyl-carrier protein <=> CoA + Malonyl-[acyl-carrier protein] (R01626, EC 2.3.1.39). Catalysed by [acyl-carrier-protein] S-malonyltransferase: BTN50_2080.
* Apo-[acyl-carrier protein] => Acyl-carrier protein. CoA + Apo-[acyl-carrier protein] <=> Adenosine 3',5'-bisphosphate + Acyl-carrier protein (R01625, EC 2.7.8.7). Catalysed by holo-[acyl-carrier protein] synthase: BTN50_0599.

[Other genes on the map]
* BTN50_2078: Acyl carrier protein [K02078]
